L-arginine degradation via ADI pathway in Microlunatus antarcticus

Class: Amino-acid degradation. Proteins placed by automatic annotation (unreviewed entries).

Sub-pathway: carbamoyl phosphate from L-arginine
Step 1 of 2: arginine deiminase (EC 3.5.3.6). Genes: arcA (FHX39_003869, A0A7W5JYV8)
  L-arginine + H2O = L-citrulline + NH4(+) [RHEA:19597]
